Organism: Vanilla planifolia
Source: MapMan bin assignment (PLAZA 5.0)

Genes assigned to this bin (1):
- HPP92_007508

MapMan bin: Protein biosynthesis > ribosome biogenesis > rRNA biosynthesis > post-transcriptional rRNA modification > methylation > C/D small nucleolar ribonucleoprotein (snoRNP) rRNA methylation complex > auxiliary assembly component NUFIP
Identifier: 17.1.1.2.1.5.5
Parent bin: Protein biosynthesis > ribosome biogenesis > rRNA biosynthesis > post-transcriptional rRNA modification > methylation > C/D small nucleolar ribonucleoprotein (snoRNP) rRNA methylation complex
